Corynebacterium-Pseudopelargi (paromita98/RECONSTRUCTION-OF-GENOME-SCALE-METABOLIC-MODEL): phytol degradation
Organism: Corynebacterium pseudopelargi
80 reactions and 11 genes.

- H2O + NADP + 2,5-Dioxopentanoate <=> 2 H+ + 2-Oxoglutarate + NADPH in the cytosol. 2,5-dioxopentanoate:NADP+ 5-oxidoreductase (EC 1.2.1.26), encoded by NZ_CP033898_1_149869_148412 or NZ_CP033898_1_1668525_1667101 or NZ_CP033898_1_1733882_1732407 or NZ_CP033898_1_1740714_1742144.
- NAD + Ethanol <=> H+ + NADH + Acetaldehyde in the cytosol. Ethanol:NAD+ oxidoreductase (EC 1.1.1.1), no gene assigned.
- H2O + NAD + Acetaldehyde => 2 H+ + NADH + Acetate in the cytosol. Acetaldehyde:NAD+ oxidoreductase (EC 1.2.1.5), encoded by NZ_CP033898_1_149869_148412 or NZ_CP033898_1_1668525_1667101 or NZ_CP033898_1_1733882_1732407 or NZ_CP033898_1_1740714_1742144.
- 2 H+ + NADH + beta-Alanine <=> H2O + NAD + 3-Aminopropanal in the cytosol. 3-aminopropanal:NAD+ oxidoreductase (EC 1.2.1.5), encoded by NZ_CP033898_1_149869_148412 or NZ_CP033898_1_1668525_1667101 or NZ_CP033898_1_1733882_1732407 or NZ_CP033898_1_1740714_1742144.
- NAD + Glycerol <=> H+ + NADH + D-Glyceraldehyde in the cytosol. Glycerol:NAD+ oxidoreductase (EC 1.1.1.21, 1.1.1.139), encoded by NZ_CP033898_1_1696358_1695549.
- H2O + NAD + D-Glyceraldehyde => 2 H+ + NADH + Glycerate in the cytosol. D-Glyceraldehyde:NAD+ oxidoreductase (EC 1.2.1.3, 1.1.1.70), encoded by NZ_CP033898_1_149869_148412 or NZ_CP033898_1_1668525_1667101 or NZ_CP033898_1_1733882_1732407 or NZ_CP033898_1_1740714_1742144.
- ATP + CoA + Butyrate => PPi + H+ + AMP + Butyryl-CoA in the cytosol. Butanoate:CoA ligase (AMP-forming) (EC 6.2.1.3), encoded by NZ_CP033898_1_2130584_2132251.
- H+ + NADPH + (2E)-Hexadecenoyl-CoA => NADP + Palmitoyl-CoA in the cytosol. hexadecanoyl-CoA:NADP+ trans-2-oxidoreductase (EC 1.3.1.38), no gene assigned.
- ATP + CoA + Palmitate => PPi + H+ + AMP + Palmitoyl-CoA in the cytosol. Palmitate:CoA ligase (AMP-forming) (EC 6.2.1.3), encoded by NZ_CP033898_1_2130584_2132251.
- H2O + NADP + 4-Aminobutanal => 2 H+ + NADPH + GABA in the cytosol. 4-Aminobutyraldehyde:NAD+ oxidoreductase (EC 1.2.1.3, 1.1.1.70), encoded by NZ_CP033898_1_149869_148412 or NZ_CP033898_1_1668525_1667101 or NZ_CP033898_1_1733882_1732407 or NZ_CP033898_1_1740714_1742144.
- NAD + Retinol <=> H+ + NADH + Retinal in the cytosol. Retinol:NAD+ oxidoreductase (EC 1.1.1.105), encoded by NZ_CP033898_1_7970_8752.
- H+ + NADH + Propanal <=> NAD + Optal in the cytosol. Propane-1,3-diol:NAD+ 1-oxidoreductase (EC 1.1.1.1), no gene assigned.
- H2O + NAD + 4-Aminobutanal => 2 H+ + NADH + GABA in the cytosol. 4-aminobutanal:NAD+ 1-oxidoreductase (EC 1.2.1.3, 1.1.1.70), encoded by NZ_CP033898_1_149869_148412 or NZ_CP033898_1_1668525_1667101 or NZ_CP033898_1_1733882_1732407 or NZ_CP033898_1_1740714_1742144.
- NAD + 2-phenylethanol <=> H+ + NADH + alpha-Tolualdehyde in the cytosol. Phenylethylalcohol:NAD+ oxidoreductase (EC 1.1.1.90), no gene assigned.
- H2O + NAD + Indoleacetaldehyde <=> 2 H+ + NADH + Indoleacetate in the cytosol. Indole-3-acetaldehyde:NAD+ oxidoreductase (EC 1.2.1.3, 1.1.1.70), encoded by NZ_CP033898_1_149869_148412 or NZ_CP033898_1_1668525_1667101 or NZ_CP033898_1_1733882_1732407 or NZ_CP033898_1_1740714_1742144.
- H2O + NAD + 2-Propyn-1-al <=> 2 H+ + NADH + Propynoate in the cytosol. 2-Propyn-1-al:NAD+ oxidoreductase (EC 1.2.1.3, 1.1.1.70), encoded by NZ_CP033898_1_149869_148412 or NZ_CP033898_1_1668525_1667101 or NZ_CP033898_1_1733882_1732407 or NZ_CP033898_1_1740714_1742144.
- 2 H2O + NAD + Glucurone => 3 H+ + NADH + D-Glucarate in the cytosol. D-Glucuronolactone:NAD+ oxidoreductase (EC 1.2.1.3, 1.1.1.70), encoded by NZ_CP033898_1_149869_148412 or NZ_CP033898_1_1668525_1667101 or NZ_CP033898_1_1733882_1732407 or NZ_CP033898_1_1740714_1742144.
- H2O + NAD + 4-Trimethylammoniobutanal <=> 2 H+ + NADH + gamma-butyrobetaine in the cytosol. 4-Trimethylammoniobutanal:NAD+ 1-oxidoreductase (EC 1.2.1.47), encoded by NZ_CP033898_1_149884_148424 or NZ_CP033898_1_1668525_1667101 or NZ_CP033898_1_1733825_1732392 or NZ_CP033898_1_1740723_1742165.
- H2O + NAD + Protocatechuatealdehyde <=> 2 H+ + NADH + Homoprotocatechuate in the cytosol. 3,4-Dihydroxyphenylacetaldehyde:NAD+ oxidoreductase (EC 1.2.1.29), encoded by NZ_CP033898_1_149869_148412 or NZ_CP033898_1_1668525_1667101 or NZ_CP033898_1_1733882_1732407 or NZ_CP033898_1_1740702_1742135.
- H+ + NADPH + (2E)-Octenoyl-CoA => NADP + Octanoyl-CoA in the cytosol. trans-Oct-2-enoyl-CoA reductase (EC 1.3.1.38), no gene assigned.
- H+ + NADPH + (2E)-Dodecenoyl-CoA => NADP + Lauroyl-CoA in the cytosol. trans-Dodec-2-enoyl-CoA reductase (EC 1.3.1.38), no gene assigned.
- H2O + NAD + 3-Oxo-2-methylpropanoate <=> 2 H+ + NADH + Methylmalonate in the cytosol. (S)-Methylmalonate semialdehyde:NAD+ oxidoreductase (EC 1.2.1.3, 1.1.1.70), encoded by NZ_CP033898_1_149869_148412 or NZ_CP033898_1_1668525_1667101 or NZ_CP033898_1_1733882_1732407 or NZ_CP033898_1_1740714_1742144.
- H+ + NADPH + (2E)-Tetradecenoyl-CoA => NADP + Myristoyl-CoA in the cytosol. trans-Tetradec-2-enoyl-CoA reductase (EC 1.3.1.38), no gene assigned.
- H2O + NAD + Imidazole acetaldehyde <=> 2 H+ + NADH + 4-Imidazoleacetate in the cytosol. Imidazole acetaldehyde:NAD+ oxidoreductase (EC 1.2.1.3, 1.1.1.70), encoded by NZ_CP033898_1_149869_148412 or NZ_CP033898_1_1668525_1667101 or NZ_CP033898_1_1733882_1732407 or NZ_CP033898_1_1740714_1742144.
- NAD + Tyrosol <=> H+ + NADH + 4-Hydroxyphenylacetaldehyde in the cytosol. 4-Hydroxyphenylethanol:NAD+ oxidoreductase (EC 1.1.1.90), no gene assigned.
- H+ + NADPH + (2E)-Decenoyl-CoA => NADP + Decanoyl-CoA in the cytosol. trans-Dec-2-enoyl-CoA reductase (EC 1.3.1.38), no gene assigned.
- NAD + 5beta-Cholestane-3alpha,7alpha,26-triol <=> H+ + NADH + 3alpha,7alpha-Dihydroxy-5beta-cholestan-26-al in the cytosol. rxn03282 (EC 1.1.1.1), no gene assigned.
- H2O + NAD + 3alpha,7alpha-Dihydroxy-5beta-cholestan-26-al <=> 2 H+ + NADH + 3alpha,7alpha-Dihydroxy-5beta-cholestanate in the cytosol. 3alpha,7alpha-Dihydroxy-5beta-cholestan-26-al:NAD+ oxidoreductase (EC 1.2.1.3, 1.1.1.70), encoded by NZ_CP033898_1_149869_148412 or NZ_CP033898_1_1668525_1667101 or NZ_CP033898_1_1733882_1732407 or NZ_CP033898_1_1740714_1742144.
- NAD + 3,4-Dihydroxyphenylethyleneglycol <=> H+ + NADH + 3,4-Dihydroxymandelaldehyde in the cytosol. 3,4-Dihydroxyphenylethyleneglycol:NAD+ oxidoreductase (EC 1.1.1.1), no gene assigned.
- H2O + NAD + 3,4-Dihydroxymandelaldehyde <=> 2 H+ + NADH + Dihydroxymandelic acid in the cytosol. 3,4-Dihydroxymandelaldehyde:NAD+ oxidoreductase (EC 1.2.1.5), encoded by NZ_CP033898_1_149869_148412 or NZ_CP033898_1_1668525_1667101 or NZ_CP033898_1_1733882_1732407 or NZ_CP033898_1_1740714_1742144.
- H2O + NAD + 3-Methoxy-4-hydroxyphenylglycolaldehyde <=> 2 H+ + NADH + Vanillylmandelic acid in the cytosol. 3-Methoxy-4-hydroxyphenylglycolaldehyde:NAD+ oxidoreductase (EC 1.2.1.5), encoded by NZ_CP033898_1_149869_148412 or NZ_CP033898_1_1668525_1667101 or NZ_CP033898_1_1733882_1732407 or NZ_CP033898_1_1740714_1742144.
- H2O + NAD + 5-Hydroxyindoleacetaldehyde <=> 2 H+ + NADH + 5-Hydroxyindoleacetate in the cytosol. 5-Hydroxyindoleacetaldehyde:NAD+ oxidoreductase (EC 1.2.1.3, 1.1.1.70), encoded by NZ_CP033898_1_149869_148412 or NZ_CP033898_1_1668525_1667101 or NZ_CP033898_1_1733882_1732407 or NZ_CP033898_1_1740714_1742144.
- H2O + NAD + N4-Acetylaminobutanal <=> 2 H+ + NADH + 4-Acetamidobutanoate in the cytosol. N4-Acetylaminobutanal:NAD+ oxidoreductase (EC 1.2.1.3, 1.1.1.70), encoded by NZ_CP033898_1_149869_148412 or NZ_CP033898_1_1668525_1667101 or NZ_CP033898_1_1733882_1732407 or NZ_CP033898_1_1740714_1742144.
- H2O + NAD + 2-Chloroethanal <=> 2 H+ + NADH + Chloroacetic acid in the cytosol. Chloroacetaldehyde:NAD+ oxidoreductase (EC 1.2.1.3, 1.1.1.70), encoded by NZ_CP033898_1_149869_148412 or NZ_CP033898_1_1668525_1667101 or NZ_CP033898_1_1733882_1732407 or NZ_CP033898_1_1740714_1742144.
- NAD + Isoamyl alcohol <=> H+ + NADH + 3-Methylbutanal in the cytosol. 3-Methylbutanol:NAD(P) oxidoreductase (EC 1.1.1.1), no gene assigned.
- H2O + NAD + Perillaldehyde <=> 2 H+ + NADH + Perillic acid in the cytosol. Aldehyde:NAD+ oxidoreductase (EC 1.2.1.3, 1.1.1.70), encoded by NZ_CP033898_1_149869_148412 or NZ_CP033898_1_1668525_1667101 or NZ_CP033898_1_1733882_1732407 or NZ_CP033898_1_1740714_1742144.
- NAD + 1-Naphthalenemethanol <=> H+ + NADH + 1-Naphthaldehyde in the cytosol. 1-hydroxymethylnaphthalene:NAD+ oxidoreductase (EC 1.1.1.1), no gene assigned.
- NAD + (2-Naphthyl)methanol <=> H+ + NADH + 2-Naphthaldehyde in the cytosol. (2-naphthyl)methanol:NAD+ oxidoreductase (EC 1.1.1.1), no gene assigned.
- H+ + NADPH + (2E)-Hexenoyl-CoA => NADP + Hexanoyl-CoA in the cytosol. trans-Hex-2-enoyl-CoA reductase (EC 1.3.1.38), no gene assigned.
- H+ + NADH + Chloral hydrate => H2O + NAD + Trichloroethanol in the cytosol. Trichloroethanol:NAD+ oxidoreductase (EC 1.1.1.1), no gene assigned.
- ATP + CoA + fa1 => PPi + AMP + fa1coa in the cytosol. FACOAL140(ISO) (EC 6.2.1.3), encoded by NZ_CP033898_1_2130584_2132251.
- ATP + CoA + fa4 => PPi + AMP + fa4coa in the cytosol. FACOAL150(anteiso) (EC 6.2.1.3), encoded by NZ_CP033898_1_2130584_2132251.
- ATP + CoA + fa3 => PPi + AMP + fa3coa in the cytosol. FACOAL150(ISO) (EC 6.2.1.3), encoded by NZ_CP033898_1_2130584_2132251.
- ATP + CoA + fa6 => PPi + AMP + fa6coa in the cytosol. FACOAL160(ISO) (EC 6.2.1.3), encoded by NZ_CP033898_1_2130584_2132251.
- ATP + CoA + fa12 => PPi + AMP + fa12coa in the cytosol. FACOAL170(anteiso) (EC 6.2.1.3), encoded by NZ_CP033898_1_2130584_2132251.
- ATP + CoA + fa11 => PPi + AMP + fa11coa in the cytosol. FACOAL170(ISO) (EC 6.2.1.3), encoded by NZ_CP033898_1_2130584_2132251.
- ATP + CoA + Myristic acid => PPi + H+ + AMP + Myristoyl-CoA in the cytosol. acyl-coenzyme A ligase (EC 6.2.1.3), encoded by NZ_CP033898_1_2130584_2132251.
- NADPH + (2E)-Octadecenoyl-CoA => NADP + strcoa in the cytosol. rxn07575 (EC 1.3.1.38), no gene assigned.
- ATP [cytosol] + CoA [cytosol] + H+ [extracellular space] + Decanoate [extracellular space] => PPi [cytosol] + 2 H+ [cytosol] + AMP [cytosol] + Decanoyl-CoA [cytosol]. fatty-acid-CoA ligase (decanoate transport via vectoral Co-A coupling) (EC 6.2.1.3), encoded by NZ_CP033898_1_2130584_2132251.
- ATP [cytosol] + CoA [cytosol] + H+ [extracellular space] + ddca [extracellular space] => PPi [cytosol] + 2 H+ [cytosol] + AMP [cytosol] + Lauroyl-CoA [cytosol]. fatty-acid-CoA ligase (dodecanoate transport via vectoral Co-A coupling) (EC 6.2.1.3), encoded by NZ_CP033898_1_2130584_2132251.
- ATP [cytosol] + CoA [cytosol] + H+ [extracellular space] + Myristic acid [extracellular space] => PPi [cytosol] + 2 H+ [cytosol] + AMP [cytosol] + Myristoyl-CoA [cytosol]. fatty-acid-CoA ligase (tetradecanoate transport via vectoral Co-A coupling) (EC 6.2.1.3), encoded by NZ_CP033898_1_2130584_2132251.
- ATP [cytosol] + CoA [cytosol] + H+ [extracellular space] + tetradecenoate [extracellular space] => PPi [cytosol] + H+ [cytosol] + AMP [cytosol] + Tetradecenoyl-CoA [cytosol]. fatty-acid-CoA ligase (tetradecenoate transport via vectoral Co-A coupling) (EC 6.2.1.3), encoded by NZ_CP033898_1_2130584_2132251.
- ATP [cytosol] + CoA [cytosol] + H+ [extracellular space] + Palmitate [extracellular space] => PPi [cytosol] + 2 H+ [cytosol] + AMP [cytosol] + Palmitoyl-CoA [cytosol]. fatty-acid-CoA ligase (hexadecanoate transport via vectoral Co-A coupling) (EC 6.2.1.3), encoded by NZ_CP033898_1_2130584_2132251.
- ATP [cytosol] + CoA [cytosol] + H+ [extracellular space] + hexadecenoate [extracellular space] => PPi [cytosol] + H+ [cytosol] + AMP [cytosol] + Hexadecenoyl-CoA [cytosol]. fatty-acid-CoA ligase (hexadecenoate transport via vectoral Co-A coupling) (EC 6.2.1.3), encoded by NZ_CP033898_1_2130584_2132251.
- ATP [cytosol] + CoA [cytosol] + H+ [extracellular space] + ocdca [extracellular space] => PPi [cytosol] + 2 H+ [cytosol] + AMP [cytosol] + strcoa [cytosol]. fatty-acid-CoA ligase (octadecanoate transport via vectoral Co-A coupling) (EC 6.2.1.3), encoded by NZ_CP033898_1_2130584_2132251.
- ATP [cytosol] + CoA [cytosol] + H+ [extracellular space] + octadecenoate [extracellular space] => PPi [cytosol] + H+ [cytosol] + AMP [cytosol] + Octadecenoyl-CoA [cytosol]. fatty-acid-CoA ligase (octadecenoate transport via vectoral Co-A coupling) (EC 6.2.1.3), encoded by NZ_CP033898_1_2130584_2132251.
- ATP [cytosol] + CoA [cytosol] + H+ [extracellular space] + Hexanoate [extracellular space] => PPi [cytosol] + 2 H+ [cytosol] + AMP [cytosol] + Hexanoyl-CoA [cytosol]. fatty-acid-CoA ligase (hexanoate transport via vectoral Co-A coupling) (EC 6.2.1.3), encoded by NZ_CP033898_1_2130584_2132251.
- ATP [cytosol] + CoA [cytosol] + H+ [extracellular space] + octanoate [extracellular space] => PPi [cytosol] + 2 H+ [cytosol] + AMP [cytosol] + Octanoyl-CoA [cytosol]. fatty-acid-CoA ligase (octanoate transport via vectoral Co-A coupling) (EC 6.2.1.3), encoded by NZ_CP033898_1_2130584_2132251.
- ATP + CoA + octadecynoate => PPi + AMP + Octadecynoyl-CoA in the cytosol. fatty-acid--CoA ligase (octadecynoate) (EC 6.2.1.3), encoded by NZ_CP033898_1_2130584_2132251.
- ATP + CoA + ocdca => PPi + H+ + AMP + strcoa in the cytosol. acyl-coenzyme A ligase (EC 6.2.1.3), encoded by NZ_CP033898_1_2130584_2132251.
- ATP + CoA + ddca => PPi + H+ + AMP + Lauroyl-CoA in the cytosol. acyl-coenzyme A ligase (EC 6.2.1.3), encoded by NZ_CP033898_1_2130584_2132251.
- ATP + CoA + Decanoate => PPi + H+ + AMP + Decanoyl-CoA in the cytosol. fatty-acid--CoA ligase (decanoate), peroxisomal (EC 6.2.1.3), encoded by NZ_CP033898_1_2130584_2132251.
- H2O + NAD + octanal <=> 2 H+ + NADH + octanoate in the cytosol. 1-octanal dehydrogenase (NAD+) (EC 1.2.1.3, 1.1.1.70), encoded by NZ_CP033898_1_149869_148412 or NZ_CP033898_1_1668525_1667101 or NZ_CP033898_1_1733882_1732407 or NZ_CP033898_1_1740714_1742144.
- ATP + CoA + octanoate => PPi + H+ + AMP + Octanoyl-CoA in the cytosol. octanoyl-CoA ligase (EC 6.2.1.3), encoded by NZ_CP033898_1_2130584_2132251.
- H2O + NAD + 1-Octanal <=> 2 H+ + NADH + octanoate in the cytosol. fatty aldehyde dehydrogenase (EC 1.2.1.3, 1.1.1.70), encoded by NZ_CP033898_1_149869_148412 or NZ_CP033898_1_1668525_1667101 or NZ_CP033898_1_1733882_1732407 or NZ_CP033898_1_1740714_1742144.
- ATP + CoA + Fatty acid (Iso-C16:1) <=> PPi + H+ + AMP + Iso-C16:1 CoA in the cytosol. fatty-acid--CoA ligase (Iso-C16:1) (EC 6.2.1.3), encoded by NZ_CP033898_1_2130584_2132251.
- ATP + CoA + Fatty acid (Anteiso-C17:1) <=> PPi + H+ + AMP + Anteiso-C17:1 CoA in the cytosol. fatty-acid--CoA ligase (anteiso-C17:1) (EC 6.2.1.3), encoded by NZ_CP033898_1_2130584_2132251.
- ATP + CoA + Fatty acid (Iso-C17:1) <=> PPi + H+ + AMP + Iso-C17:1 CoA in the cytosol. fatty-acid--CoA ligase (Iso-C17:1) (EC 6.2.1.3), encoded by NZ_CP033898_1_2130584_2132251.
- ATP + CoA + fa1 => PPi + AMP + Iso-C14:0 CoA in the cytosol. fatty-acid--CoA ligase (Iso-C14:0) (EC 6.2.1.3), encoded by NZ_CP033898_1_2130584_2132251.
- ATP + CoA + fa4 => PPi + AMP + Anteiso-C15:0 CoA in the cytosol. fatty-acid--CoA ligase (anteiso-C15:0) (EC 6.2.1.3), encoded by NZ_CP033898_1_2130584_2132251.
- ATP + CoA + fa3 => PPi + AMP + Iso-C15:0 CoA in the cytosol. fatty-acid--CoA ligase (Iso-C15:0) (EC 6.2.1.3), encoded by NZ_CP033898_1_2130584_2132251.
- ATP + CoA + fa6 => PPi + AMP + Iso-C16:0 CoA in the cytosol. fatty-acid--CoA ligase (Iso-C16:0) (EC 6.2.1.3), encoded by NZ_CP033898_1_2130584_2132251.
- ATP + CoA + fa11 => PPi + AMP + Iso-C17:0 CoA in the cytosol. fatty-acid--CoA ligase (Iso-C17:0) (EC 6.2.1.3), encoded by NZ_CP033898_1_2130584_2132251.
- H+ + NADH + Aldophosphamide <=> NAD + Alcophosphamide in the cytosol. alcophosphamide:NAD+ oxidoreductase (EC 1.1.1.1), no gene assigned.
- NAD + 2-Phenyl-1,3-propanediol monocarbamate <=> H+ + NADH + 3-Carbamoyl-2-phenylpropionaldehyde in the cytosol. 2-phenyl-1,3-propanediol monocarbamate:NAD+ oxidoreductase (EC 1.1.1.1), no gene assigned.
- NAD + 4-Hydroxy-5-phenyltetrahydro-1,3-oxazin-2-one <=> H+ + NADH + 5-Phenyl-1,3-oxazinane-2,4-dione in the cytosol. 4-hydroxy-5-phenyltetrahydro-1,3-oxazin-2-one:NAD+ oxidoreductase (EC 1.1.1.1), no gene assigned.
- ATP + CoA + Oleate => PPi + H+ + AMP + cis-octadec-9-enoyl-coa in the cytosol. acyl coa transferase (c18:1(c9)) (EC 6.2.1.3), encoded by NZ_CP033898_1_2130584_2132251.
- NAD + trans-3-Chloro-2-propene-1-ol <=> H+ + NADH + 3-Chloroallyl aldehyde in the cytosol. trans-3-Chloro-2-propene-1-ol:NAD+ oxidoreductase (EC 1.1.1.1), no gene assigned.
- NAD + cis-3-Chloro-2-propene-1-ol <=> H+ + NADH + cis-3-Chloroallyl aldehyde in the cytosol. cis-3-Chloro-2-propene-1-ol:NAD+ oxidoreductase (EC 1.1.1.1), no gene assigned.
- H2O + NAD + 3-Butyn-1-al <=> 2 H+ + NADH + 3-Butynoate in the cytosol. 3-Butyn-1-al:NAD+ oxidoreductase (EC 1.2.1.3, 1.1.1.70), encoded by NZ_CP033898_1_149869_148412 or NZ_CP033898_1_1668525_1667101 or NZ_CP033898_1_1733882_1732407 or NZ_CP033898_1_1740714_1742144.